EMBL GEMs Longilinea arvoryzae KOME 1: Pentose phosphate pathway
Organism: Longilinea arvoryzae KOME 1
12 reactions and 15 genes.
The model file names no subsystems; reactions are grouped by the subsystem or pathway that their identifiers have in BiGG, VMH, KEGG or MetaCyc, so a group may be only a fragment of its pathway.

1. 2-dehydro-3-deoxy-phosphogluconate aldolase, EC 4.1.2.55
   2-Dehydro-3-deoxy-D-gluconate 6-phosphate => Glyceraldehyde 3-phosphate + Pyruvate  (cytosol)
   Genes: WP_075072507.1

2. Transaldolase, EC 2.2.1.2
   Glyceraldehyde 3-phosphate + Sedoheptulose 7-phosphate <=> D-Erythrose 4-phosphate + D-Fructose 6-phosphate  (cytosol)
   Genes: WP_075072634.1 or WP_075074179.1

3. Sedoheptulose 1,7-bisphosphate D-glyceraldehyde-3-phosphate-lyase, EC 4.1.2.13
   Sedoheptulose 1,7-bisphosphate <=> Dihydroxyacetone phosphate + D-Erythrose 4-phosphate  (cytosol)
   Genes: WP_075074913.1

4. Transketolase, EC 2.2.1.1
   D-Erythrose 4-phosphate + D-Xylulose 5-phosphate <=> D-Fructose 6-phosphate + Glyceraldehyde 3-phosphate  (cytosol)
   Genes: WP_075074181.1

5. Transketolase, EC 2.2.1.1
   Alpha-D-Ribose 5-phosphate + D-Xylulose 5-phosphate <=> Glyceraldehyde 3-phosphate + Sedoheptulose 7-phosphate  (cytosol)
   Genes: WP_075074181.1

6. Phosphofructokinase (s7p), EC 2.7.1.11
   ATP + Sedoheptulose 7-phosphate => ADP + H+ + Sedoheptulose 1,7-bisphosphate  (cytosol)
   Genes: WP_075074085.1 or WP_075074261.1

7. Beta-D-Glucose-6-phosphate NADP+ 1-oxoreductase, EC 1.1.1.49
   NADP+ + Beta D glucose 6 phosphate => 6-phospho-D-glucono-1,5-lactone + H+ + NADPH  (cytosol)
   Genes: WP_075073212.1

8. Glucose 6-phosphate dehydrogenase, EC 1.1.1.49
   D-Glucose 6-phosphate + NADP+ <=> 6-phospho-D-glucono-1,5-lactone + H+ + NADPH  (cytosol)
   Genes: WP_075073212.1

9. 6-phosphogluconolactonase, EC 3.1.1.31
   6-phospho-D-glucono-1,5-lactone + H2O => 6-Phospho-D-gluconate + H+  (cytosol)
   Genes: WP_075073213.1 or WP_075073915.1

10. Phosphogluconate dehydrogenase, EC 1.1.1.44
   6-Phospho-D-gluconate + NADP+ => CO2 + NADPH + D-Ribulose 5-phosphate  (cytosol)
   Genes: WP_075073211.1

11. Ribulose 5-phosphate 3-epimerase, EC 5.1.3.1
   D-Ribulose 5-phosphate <=> D-Xylulose 5-phosphate  (cytosol)
   Genes: WP_075073843.1

12. Ribose-5-phosphate isomerase, EC 5.3.1.6
   Alpha-D-Ribose 5-phosphate <=> D-Ribulose 5-phosphate  (cytosol)
   Genes: WP_075074180.1 or WP_075074740.1 or WP_083522680.1